Organism: Spirodela polyrhiza
Source: MapMan bin assignment (MapMan store resource 545)

Component CHLD (1):
spipo3g0066700

Component CHLH (1):
spipo22g0000400

Component CHLI (1):
spipo26g0021100

MapMan bin: Coenzyme metabolism > chlorophyll metabolism > chlorophyll biosynthesis > magnesium-chelatase complex
Identifier: 7.13.1.1
Parent bin: Coenzyme metabolism > chlorophyll metabolism > chlorophyll biosynthesis
Child terms with annotated genes: Coenzyme metabolism > chlorophyll metabolism > chlorophyll biosynthesis > magnesium-chelatase complex > component CHLD (1); Coenzyme metabolism > chlorophyll metabolism > chlorophyll biosynthesis > magnesium-chelatase complex > component CHLH (1); Coenzyme metabolism > chlorophyll metabolism > chlorophyll biosynthesis > magnesium-chelatase complex > component CHLI (1)
